One subsystem of Gut microbiome atlas model msp_0755c, a genome-scale metabolic model of unclassified Clostridiales 5 (metagenomic species pangenome msp_0755c): 8 reactions.
The model file names no subsystems; reactions are grouped by the subsystem or pathway that their identifiers have in BiGG, VMH, KEGG or MetaCyc, so a group may be only a fragment of its pathway.

- H2O + N-acetyl-LL-2,6-diaminopimelate -> Acetate + LL-2,6-Diaminopimelate in the cytosol. N6-Acetyl-LL-2,6-diaminoheptanedioate amidohydrolase (EC 3.5.1.47), no gene assigned.
- LL-2,6-Diaminopimelate <-> meso-2,6-Diaminopimelate in the cytosol. LL-2,6-Diaminoheptanedioate 2-epimerase (EC 5.1.1.7), no gene assigned.
- H+ + meso-2,6-Diaminopimelate -> CO2 + L-Lysine in the cytosol. meso-2,6-Diaminoheptanedioate carboxy-lyase (EC 4.1.1.20), no gene assigned.
- ATP + meso-2,6-Diaminopimelate + UDP-N-acetylmuramoyl-L-alanyl-D-glutamate -> ADP + Phosphate + H+ + UDP-N-acetylmuramoyl-L-alanyl-D-gamma-glutamyl-meso-2-6-diaminopimelate in the cytosol. UDP-N-acetylmuramoyl-L-alanyl-D-glutamate:meso-2,6- (EC 6.3.2.13), no gene assigned.
- ATP + Ala-Ala + UDP-N-acetylmuramoyl-L-alanyl-D-gamma-glutamyl-meso-2-6-diaminopimelate -> ADP + Phosphate + H+ + UDP-N-acetylmuramoyl-L-alanyl-D-glutamyl-6-carboxy-L-lysyl-D-alanyl- D-alanine in the cytosol. UDP-N-acetylmuramoyl-L-alanyl-D-glutamyl-meso-2,6- (EC 6.3.2.10, 6.3.2.15), no gene assigned.
- NADP + tetrahydrodipicolinate <-> NADPH + H+ + Dihydrodipicolinate in the cytosol. 2,3,4,5-Tetrahydrodipicolinate:NADP+ oxidoreductase (EC 1.3.1.26), no gene assigned.
- H2O + Acetyl-CoA + tetrahydrodipicolinate <-> CoA + L-2-Acetamido-6-oxopimelate in the cytosol. Acetyl-CoA:L-2,3,4,5-tetrahydrodipicolinate N2-acetyltransferase (EC 2.3.1.89), no gene assigned.
- 2-Oxoglutarate + N-acetyl-LL-2,6-diaminopimelate <-> L-Glutamate + L-2-Acetamido-6-oxopimelate in the cytosol. Acetyl-L,L-diaminopimelate aminotransferase (EC 2.6.1.-), no gene assigned.

Subsystem: Lysine biosynthesis